A KEGG organism pathway
Organism: Pseudomonas sediminis (Prokaryotes > Bacteria > other Gammaproteobacteria > Pseudomonas)
Genes are placed on KEGG's reference pathway by orthology. The organism may not use every step.

## Reaction sequence 1
(1) Acetyl-CoA <=> Acetyl phosphate. Acetyl-CoA + Orthophosphate <=> CoA + Acetyl phosphate (R00230, EC 2.3.1.8). Catalysed by phosphate acetyltransferase: pta (HNQ25_06485).
(2) Acetyl phosphate <=> Acetate. ATP + Acetate <=> ADP + Acetyl phosphate (R00315, EC 2.7.2.1). Catalysed by acetate kinase: HNQ25_06490.

## Reaction sequence 2 (genes listed for only part of it)
(1) Acetyl-CoA => Pyruvate. Reaction R01196 or R10866. No gene is listed for this step.
(2) Pyruvate => Phosphoenolpyruvate. ATP + Pyruvate + H2O <=> AMP + Phosphoenolpyruvate + Orthophosphate (R00199, EC 2.7.9.2). Catalysed by pyruvate, water dikinase: ppsA (HNQ25_12445).
(3) Phosphoenolpyruvate => Oxaloacetate. Orthophosphate + Oxaloacetate <=> H2O + Phosphoenolpyruvate + CO2 (R00345, EC 4.1.1.31). Catalysed by phosphoenolpyruvate carboxylase: ppc (HNQ25_07835).
- Alternative to steps 2-3: Pyruvate => Oxaloacetate. ATP + Pyruvate + HCO3- <=> ADP + Orthophosphate + Oxaloacetate (R00344, EC 6.4.1.1). Catalysed by pyruvate carboxylase subunit A: HNQ25_02200; pyruvate carboxylase subunit B: oadA (HNQ25_02205).
(4) Oxaloacetate => (S)-Malate. Reaction R00342. No gene is listed for this step.
(5) (S)-Malate <=> Fumarate. (S)-Malate <=> Fumarate + H2O (R01082, EC 4.2.1.2). Catalysed by fumarate hydratase, class I: HNQ25_08355; fumarate hydratase, class II: HNQ25_15830.
(6) Fumarate <=> Succinate. Quinone + Succinate <=> Hydroquinone + Fumarate (R02164, EC 1.3.5.1). Catalysed by succinate dehydrogenase flavoprotein subunit: HNQ25_12220; succinate dehydrogenase iron-sulfur subunit: HNQ25_12225; succinate dehydrogenase cytochrome b subunit: sdhC (HNQ25_12210); succinate dehydrogenase membrane anchor subunit: sdhD (HNQ25_12215).
(7) Succinate => Succinyl-CoA. ATP + Succinate + CoA <=> ADP + Orthophosphate + Succinyl-CoA (R00405, EC 6.2.1.5). Catalysed by succinyl-CoA synthetase alpha subunit: sucD (HNQ25_12250); succinyl-CoA synthetase beta subunit: sucC (HNQ25_12245).
(8) Succinyl-CoA => 2-Oxoglutarate. Reaction R01197. No gene is listed for this step.
(9) 2-Oxoglutarate => Isocitrate. Isocitrate + NADP+ <=> 2-Oxoglutarate + CO2 + NADPH + H+ (R00267, EC 1.1.1.42). Catalysed by isocitrate dehydrogenase: icd (HNQ25_13475), HNQ25_13480.
(10) Isocitrate => cis-Aconitate. Isocitrate <=> cis-Aconitate + H2O (R01900, EC 4.2.1.3). Catalysed by aconitate hydratase: acnA (HNQ25_11050); aconitate hydratase 2 / 2-methylisocitrate dehydratase: acnB (HNQ25_14040).
(11) cis-Aconitate => Citrate. Citrate <=> cis-Aconitate + H2O (R01325, EC 4.2.1.3). Catalysed by aconitate hydratase: acnA; aconitate hydratase 2 / 2-methylisocitrate dehydratase: acnB.
(12) Citrate => (3S)-Citryl-CoA. Reaction R01322. No gene is listed for this step.
(13) (3S)-Citryl-CoA => Oxaloacetate + Acetyl-CoA. Reaction R00354. No gene is listed for this step.

## Further reactions
- Acetyl-CoA => Malonyl-CoA. ATP + Acetyl-CoA + HCO3- <=> ADP + Orthophosphate + Malonyl-CoA (R00742, EC 6.4.1.2). Catalysed by acetyl-CoA carboxylase, biotin carboxylase subunit: accC (HNQ25_20710); acetyl-CoA carboxylase carboxyl transferase subunit alpha: HNQ25_09490; acetyl-CoA carboxylase carboxyl transferase subunit beta: HNQ25_14745; acetyl-CoA carboxylase biotin carboxyl carrier protein: HNQ25_20705.
- Acetoacetyl-CoA => Acetyl-CoA. 2 Acetyl-CoA <=> CoA + Acetoacetyl-CoA (R00238, EC 2.3.1.9). Catalysed by acetyl-CoA C-acetyltransferase: HNQ25_05530, HNQ25_06415, HNQ25_11880, HNQ25_14105, HNQ25_18785, HNQ25_20520.
- 10-Formyltetrahydrofolate => 5,10-Methenyltetrahydrofolate. 5,10-Methenyltetrahydrofolate + H2O <=> 10-Formyltetrahydrofolate + H+ (R01655, EC 3.5.4.9). Catalysed by methylenetetrahydrofolate dehydrogenase (NADP+) / methenyltetrahydrofolate cyclohydrolase: folD (HNQ25_11930).
- 5,10-Methenyltetrahydrofolate => 5,10-Methylenetetrahydrofolate. 5,10-Methylenetetrahydrofolate + NADP+ <=> 5,10-Methenyltetrahydrofolate + NADPH (R01220, EC 1.5.1.5). Catalysed by methylenetetrahydrofolate dehydrogenase (NADP+) / methenyltetrahydrofolate cyclohydrolase: folD.
- 5,10-Methylenetetrahydrofolate => 5-Methyltetrahydrofolate. 5-Methyltetrahydrofolate + NAD+ <=> 5,10-Methylenetetrahydrofolate + NADH + H+ (R07168, EC 1.5.1.54). Catalysed by methylenetetrahydrofolate reductase (NADH): metF (HNQ25_22285).
- Acetate => Acetyl-CoA. ATP + Acetate + CoA <=> AMP + Diphosphate + Acetyl-CoA (R00235, EC 6.2.1.1). Catalysed by acetyl-CoA synthetase: acs (HNQ25_06730), acs (HNQ25_09135).

The pathway described above: Carbon fixation pathways in prokaryotes - Pseudomonas sediminis
KEGG pathway psej00720
Class: Metabolism > Energy metabolism

## Modules complete in this genome
- Phosphate acetyltransferase-acetate kinase pathway, acetyl-CoA => acetate (M00579)
